# Phytohormone action > signalling peptides > NCRP (non-cysteine-rich-peptide) category > IDL-peptide activity

Organism: Solanum tuberosum
Source: MapMan bin assignment (PLAZA 5.0)

Phytohormone action > signalling peptides > NCRP (non-cysteine-rich-peptide) category > IDL-peptide activity > IDA/IDL-precursor polypeptide (1):
- PGSC0003DMG400017624

Phytohormone action > signalling peptides > NCRP (non-cysteine-rich-peptide) category > IDL-peptide activity > IDA/IDL-peptide receptor (HAESA) (4):
- LOC102580265 (receptor-like protein kinase HSL1)
- LOC102583659 (LRR receptor-like serine/threonine-protein kinase HSL2)
- LOC102588145 (receptor-like protein kinase HSL1)
- LOC102594843 (receptor-like protein kinase HSL1)

Identifier: 11.10.1.5
Parent bin: Phytohormone action > signalling peptides > NCRP (non-cysteine-rich-peptide) category
Child terms with annotated genes: Phytohormone action > signalling peptides > NCRP (non-cysteine-rich-peptide) category > IDL-peptide activity > IDA/IDL-precursor polypeptide (1); Phytohormone action > signalling peptides > NCRP (non-cysteine-rich-peptide) category > IDL-peptide activity > IDA/IDL-peptide receptor (HAESA) (4)
